Organism: Phyllostachys edulis
Source: MapMan bin assignment (PLAZA 5.0)

Genes assigned to this bin (1):
- PH02Gene27261

MapMan bin: Cell cycle organisation > cell cycle control > cyclin-dependent regulation > cyclin activities > cyclin (CYCH)
Identifier: 13.1.1.1.5
Parent bin: Cell cycle organisation > cell cycle control > cyclin-dependent regulation > cyclin activities
